Phytohormone action > brassinosteroid > biosynthesis > steroid 22-alpha-hydroxylase (DWF4)
Tarenaya hassleriana, MapMan bin assignment (PLAZA 5.0)

Identifier: 11.3.1.1
Parent bin: Phytohormone action > brassinosteroid > biosynthesis

Genes assigned to this bin (2):
- THA.LOC104819220
- THA.LOC104826953
